Organism: Microlunatus kandeliicorticis. Proteins placed by automatic annotation (unreviewed entries).

Member: cytochrome-c oxidase (EC 7.1.1.9). Genes: FHX74_002011 (A0A7W3ISE0)
  4 Fe(II)-[cytochrome c] + O2 + 8 H(+)(in) = 4 Fe(III)-[cytochrome c] + 2 H2O + 4 H(+)(out) [RHEA:11436]

Pathway: oxidative phosphorylation (energy metabolism) in Microlunatus kandeliicorticis.
